# Cationic antimicrobial peptide (CAMP) resistance - Thermosynechococcus vestitus
KEGG pathway tel01503
Organism: Thermosynechococcus vestitus (Prokaryotes > Bacteria > Cyanobacteriota > Thermosynechococcus)
The steps and any description are KEGG's general ones. This genome's genes are matched to them by orthology.
Class: Human Diseases > Drug resistance: antimicrobial

Cationic antimicrobial peptides (CAMPs) play an important role in host defense against microbial infection and are key components of the innate immune response. These are found among all classes of life ranging from prokaryotes to humans. In addition to the natural peptides, thousands of synthetic variants have been produced. CAMPs weaken the integrity of the bacterial inner and outer membranes and subsequently kill bacterial cells. On the other hand, bacteria have developed a number of mechanisms against CAMPs. These resistance mechanisms include decreased affinity to CAMPs by substitution of anionic cell surface constituents with cationic molecules; biosynthesis and crosslinking of cell envelope components; external trapping mechanisms that bind or neutralize the CAMPs by direct secretion of proteins, or the release of CAMPs binding molecules from the host cell surface; membrane efflux pumps; and production of peptidases.

Interactions and regulation (reference wiring, genes placed by orthology)
ORF_ID:tll0517/tll1619 [acrA] binds tll1618 [acrB]/tlr1159 [acrB].
tll2224 [lpxA]/tlr1792 [lpxA] activates KDO2-lipid A.

Genes
tll0251: N-acetylmuramoyl-L-alanine amidase [K01448; EC 3.5.1.28]
tll1774: N-acetylmuramoyl-L-alanine amidase [K01448; EC 3.5.1.28]
ORF_ID:tll0517 (tll0517): probable RND efflux membrane fusion protein [K03585]
tll1619: multidrug efflux transporter [K03585]
tll1618: multidrug efflux transporter [K18138]
tlr1159: AcrB/AcrD/AcrF family protein [K18138]
tll2224: acyl-[acyl-carrier-protein]--UDP-N-acetylglucosamine o-acyltransferase [K00677; EC 2.3.1.129]
tlr1792: acyl-[acyl-carrier-protein]-UDP-N-acetylglucosamine o-acyltransferase [K00677; EC 2.3.1.129]
